NAD(+) biosynthesis in Streptococcus ictaluri 707-05

Class: Cofactor biosynthesis. Proteins placed by automatic annotation (unreviewed entries).

Sub-pathway: nicotinate D-ribonucleotide from nicotinate
Step 1 of 1: nicotinate phosphoribosyltransferase (EC 6.3.4.21). Genes: pncB (STRIC_1664, G5K4E4)
  5-phospho-alpha-D-ribose 1-diphosphate + nicotinate + ATP + H2O = nicotinate beta-D-ribonucleotide + ADP + phosphate + diphosphate [RHEA:36163]

Sub-pathway: deamido-NAD(+) from nicotinate D-ribonucleotide
Step 1 of 1: nicotinate-nucleotide adenylyltransferase (EC 2.7.7.18). Genes: nadD (STRIC_2157, G5K1A0)
  nicotinate beta-D-ribonucleotide + ATP + H(+) = deamido-NAD(+) + diphosphate [RHEA:22860]

Sub-pathway: NAD(+) from deamido-NAD(+) (ammonia route)
Step 1 of 1: NAD(+) synthase (EC 6.3.1.5). Genes: nadE (STRIC_1665, G5K4E5)
  deamido-NAD(+) + NH4(+) + ATP = AMP + diphosphate + NAD(+) + H(+) [RHEA:21188]
